Organism: Metabacillus idriensis. Proteins placed by automatic annotation (unreviewed entries).

Sub-pathway: glutaryl-CoA from L-lysine
Step 6 of 6: dihydrolipoyllysine-residue succinyltransferase (EC 2.3.1.61). Genes: odhB (GJU41_19910, A0A6I2MEP2)
  N(6)-[(R)-dihydrolipoyl]-L-lysyl-[protein] + succinyl-CoA = N(6)-[(R)-S(8)-succinyldihydrolipoyl]-L-lysyl-[protein] + CoA [RHEA:15213]

Pathway: L-lysine degradation via saccharopine pathway (amino-acid degradation) in Metabacillus idriensis.
